Cysltr1
Organism: Rattus norvegicus (translated from human by orthology)
Evidence: text mining, prediction, high-throughput screens or automatic expansion of pathway diagrams; not curated as such by hand
Identifier: Q924T8
Protein name: Cysteinyl leukotriene receptor 1

Text-mined or predicted regulation:
- Transcription factors without a cited paper, each regulates transcription of Cysltr1: A0A8I5ZMQ8, Esr1, Ets1, Foxa1, Gata3, Spi1, Tfap2c [PAZAR, DoRothEA confidence D]; Cebpb, Ep300, Max, Myc [ENCODE-distal]